Carbon fixation in photosynthetic organisms - Leucobacter tenebrionis
KEGG pathway ltn00710
Organism: Leucobacter tenebrionis (Prokaryotes > Bacteria > Actinomycetota > Leucobacter)
Projected from a reference pathway through KEGG orthologs, so not all of it need apply to this organism.
Class: Metabolism > Energy metabolism

## Reductive pentose phosphate cycle (Calvin cycle) (module M00165, partly present)
1) CO2 + D-Ribulose 1,5-bisphosphate => 3-Phospho-D-glycerate. Reaction R00024. No gene is listed for this step.
2) 3-Phospho-D-glycerate => 3-Phospho-D-glyceroyl phosphate. ATP + 3-Phospho-D-glycerate <=> ADP + 3-Phospho-D-glyceroyl phosphate (R01512, EC 2.7.2.3). Catalysed by phosphoglycerate kinase: KVY00_00745.
3) 3-Phospho-D-glyceroyl phosphate => D-Glyceraldehyde 3-phosphate. D-Glyceraldehyde 3-phosphate + Orthophosphate + NAD+ <=> 3-Phospho-D-glyceroyl phosphate + NADH + H+ (R01061, EC 1.2.1.12). Catalysed by glyceraldehyde 3-phosphate dehydrogenase (phosphorylating): KVY00_01330, gap (KVY00_03990).
4) D-Glyceraldehyde 3-phosphate <=> Glycerone phosphate (R01015, EC 5.3.1.1). Catalysed by triosephosphate isomerase (TIM): tpiA (KVY00_00740).
5) D-Glyceraldehyde 3-phosphate + Glycerone phosphate => D-Fructose 1,6-bisphosphate. D-Fructose 1,6-bisphosphate <=> Glycerone phosphate + D-Glyceraldehyde 3-phosphate (R01068, EC 4.1.2.13). Catalysed by fructose-bisphosphate aldolase, class II: fbaA (KVY00_13020).
6) D-Fructose 1,6-bisphosphate => D-Fructose 6-phosphate. D-Fructose 1,6-bisphosphate + H2O <=> D-Fructose 6-phosphate + Orthophosphate (R00762, EC 3.1.3.11). Catalysed by fructose-1,6-bisphosphatase II: glpX (KVY00_13025).
7) D-Fructose 6-phosphate + D-Glyceraldehyde 3-phosphate <=> D-Erythrose 4-phosphate + D-Xylulose 5-phosphate (R01067, EC 2.2.1.1). Catalysed by transketolase: tkt (KVY00_00715).
8) D-Erythrose 4-phosphate + Glycerone phosphate => Sedoheptulose 1,7-bisphosphate. Sedoheptulose 1,7-bisphosphate <=> Glycerone phosphate + D-Erythrose 4-phosphate (R01829, EC 4.1.2.13). Catalysed by fructose-bisphosphate aldolase, class II: fbaA.
9) From the product of step 7: D-Erythrose 4-phosphate + D-Fructose 6-phosphate => Sedoheptulose 7-phosphate + D-Glyceraldehyde 3-phosphate. Sedoheptulose 7-phosphate + D-Glyceraldehyde 3-phosphate <=> D-Erythrose 4-phosphate + D-Fructose 6-phosphate (R08575, EC 2.2.1.2). Catalysed by transaldolase: tal (KVY00_00720), KVY00_05820.
10) From the product of step 8: Sedoheptulose 1,7-bisphosphate => Sedoheptulose 7-phosphate. Reaction R01845. No gene is listed for this step.
11) Sedoheptulose 7-phosphate + D-Glyceraldehyde 3-phosphate <=> D-Ribose 5-phosphate + D-Xylulose 5-phosphate (R01641, EC 2.2.1.1). Catalysed by transketolase: tkt.
12) D-Ribose 5-phosphate <=> D-Ribulose 5-phosphate (R01056, EC 5.3.1.6). Catalysed by ribose 5-phosphate isomerase B: KVY00_02490.
13) From the product of step 11: D-Xylulose 5-phosphate => D-Ribulose 5-phosphate. D-Ribulose 5-phosphate <=> D-Xylulose 5-phosphate (R01529, EC 5.1.3.1). Catalysed by ribulose-phosphate 3-epimerase: KVY00_05855, rpe (KVY00_15430).
14) D-Ribulose 5-phosphate => D-Ribulose 1,5-bisphosphate. Reaction R01523. No gene is listed for this step.

## Further reactions
  Oxaloacetate => (S)-Malate. (S)-Malate + NAD+ <=> Oxaloacetate + NADH + H+ (R00342, EC 1.1.1.37). Catalysed by malate dehydrogenase: KVY00_03390.
